Synthesis of substrates in N-glycan biosythesis

Organism: Drosophila melanogaster
Source: Reactome R-DME-446219

Inferred computationally, by protein orthology, from the curated human pathway; names of forms and residue numbers follow that pathway's proteins.

References, PMID: 18597486

Parent pathway: Biosynthesis of the N-glycan precursor (dolichol lipid-linked oligosaccharide, LLO) and transfer to a nascent protein
Contains the pathways:
- Synthesis of UDP-N-acetyl-glucosamine
- Synthesis of GDP-mannose
- Sialic acid metabolism
- GDP-fucose biosynthesis
- Synthesis of dolichyl-phosphate mannose
- Synthesis of dolichyl-phosphate-glucose
- Synthesis of dolichyl-phosphate

Genes (sub-pathways included) (34): CG11200, CG15771, CG17065, CG42813, CG7840, Csas, Dhdds, Dolk, Dpm1, Dpm2, Dpm3, Gfat1, Gfat2, Gmd, Gmer, Gmppa, Gmppb, Gnpnat, Hex-A, Hex-C, Hex-t1, Hex-t2, MFS10, Mpi, Mvd, NANS, Nagk, Pmm2, SiaT, Tango14, mmy, nac, nst, wol